A KEGG organism pathway
Organism: Octopus bimaculoides (California two-spot octopus) (Eukaryotes > Animals > other Protostomes > Mollusks)
Derived from the reference map by orthology, which does not show that the pathway is active here.

Interactions and regulation (reference wiring, genes placed by orthology)
  106871323 [FNG] activates and inhibits 106873852 [NOTCH1].
  106873852 [NOTCH1] activates 106883897 [DTX].
  106873852 [NOTCH1] is linked to 106876047 [RBPSUH] via Notch intracellular domain.
  106876047 [RBPSUH] binds 106879519 [SNW1].
  106876047 [RBPSUH] induces expression of 106867344 [HEY] and 106868900 [NRARP].
  106868910 [DLL] activates 106873852 [NOTCH1].
  106875633 [JAG1] activates and inhibits 106873852 [NOTCH1].
  106881514 [ADAM17] activates 106873852 [NOTCH1].
  The complex of 106869604 [APH1] + 106879938 [PSEN1] + 106871302 [PSENEN] + 106874840 [NCSTN] activates 106873852 [NOTCH1].
  106876257 [EP300]/106871034 [PCAF] activates 106876047 [RBPSUH].
  106876540 [DVL] inhibits 106873852 [NOTCH1].
  106872232 [SPEN]/128250889 [SPEN] inhibits 106876047 [RBPSUH].
  The complex of 106878991 [HDAC1_2] + 106874741 [CTBP] inhibits 106876047 [RBPSUH].
  The complex of 106878991 [HDAC1_2] + 106882282 [GRO] inhibits 106876047 [RBPSUH].
  The complex of 106878991 [HDAC1_2] + 106874734 [CIR] inhibits 106876047 [RBPSUH].
  106868900 [NRARP] inhibits 106876047 [RBPSUH].
  106876102 [ATXN1] inhibits 106876047 [RBPSUH].

Genes
  106868910: delta-like protein 1 [K06051]
  106875633: protein jagged-2 [K06052]
  106871323: fringe glycosyltransferase [K05948; EC 2.4.1.222]
  106873852: neurogenic locus notch homolog protein 1 [K02599]
  106876047: recombining binding protein suppressor of hairless isoform X1 [K06053]
  106867344: hairy/enhancer-of-split related with YRPW motif protein 1 [K09091]
  106868900: notch-regulated ankyrin repeat-containing protein [K26480]
  106876540: segment polarity protein dishevelled homolog DVL-3 [K02353]
  106883897: E3 ubiquitin-protein ligase DTX4 [K06058; EC 2.3.2.27]
  106881514: ADAM 17-like protease [K06059; EC 3.4.24.86]
  106879938: presenilin-1 isoform X1 [K04505; EC 3.4.23.-]
  106871302: gamma-secretase subunit PEN-2 [K06170]
  106874840: nicastrin [K06171]
  106869604: gamma-secretase subunit Aph-1 [K06172]
  106876257: CREB-binding protein [K04498; EC 2.3.1.48]
  106871034: histone acetyltransferase KAT2A isoform X1 [K06062; EC 2.3.1.48]
  106879519: SNW domain-containing protein 1 [K06063]
  106874741: C-terminal-binding protein isoform X1 [K04496; EC 1.1.1.428]
  106882282: transducin-like enhancer protein 4 [K04497]
  106874734: corepressor interacting with RBPJ 1 [K06066]
  106872232: protein split ends isoform X1 [K25100]
  128250889: titin homolog [K25100]
  106878991: histone deacetylase 2 isoform X1 [K06067; EC 3.5.1.98]
  106876102: ataxin-1 [K23616]

The pathway described above: Notch signaling pathway - Octopus bimaculoides (California two-spot octopus)
KEGG pathway obi04330
Class: Environmental Information Processing > Signal transduction

The Notch signaling pathway is an evolutionarily conserved, intercellular signaling mechanism essential for proper embryonic development in all metazoan organisms in the Animal kingdom. The Notch proteins (Notch1-Notch4 in vertebrates) are single-pass receptors that are activated by the Delta (or Delta-like) and Jagged/Serrate families of membrane-bound ligands. They are transported to the plasma membrane as cleaved, but otherwise intact polypeptides. Interaction with ligand leads to two additional proteolytic cleavages that liberate the Notch intracellular domain (NICD) from the plasma membrane. The NICD translocates to the nucleus, where it forms a complex with the DNA binding protein CSL, displacing a histone deacetylase (HDAc)-co-repressor (CoR) complex from CSL. Components of an activation complex, such as MAML1 and histone acetyltransferases (HATs), are recruited to the NICD-CSL complex, leading to the transcriptional activation of Notch target genes.
